MapMan bin: Protein homeostasis > protein quality control > smallHsp holdase chaperone activities > class-ER protein
Species: Dioscorea dumetorum
Database: MapMan bin assignment (PLAZA 5.0)
Identifier: 19.1.8.12
Parent bin: Protein homeostasis > protein quality control > smallHsp holdase chaperone activities

Genes assigned to this bin (1):
- DDU556G1351
